A KEGG organism pathway
Organism: Rhizobium sp. Kim5 (Prokaryotes > Bacteria > Alphaproteobacteria > Rhizobium)
Projected from a reference pathway through KEGG orthologs, so not all of it need apply to this organism.

Genes:
lacZ (Kim5_CH04068): beta-D-galactosidase [K01190; EC 3.2.1.23]
Kim5_PB00386: beta-N-acetylhexosaminidase protein [K12373; EC 3.2.1.52]
Kim5_PC00494: alpha-mannosidase domain-containing protein [K01191; EC 3.2.1.24]
Kim5_CH04412: glycoside hydrolase family 2 protein [K01192; EC 3.2.1.25]
Kim5_CH02585: glycoside hydrolase family 2 protein [K01192; EC 3.2.1.25]
Kim5_PC00293: alpha-L-fucosidase protein [K01206; EC 3.2.1.51]
Kim5_PD00047: alpha-L-fucosidase protein [K01206; EC 3.2.1.51]

The pathway described above: Other glycan degradation - Rhizobium sp. Kim5
KEGG pathway rhk00511
Class: Metabolism > Glycan biosynthesis and metabolism
